L-arginine biosynthesis in Rhodosalinus halophilus

Class: Amino-acid biosynthesis. Proteins placed by automatic annotation (unreviewed entries).

Sub-pathway: N(2)-acetyl-L-ornithine from L-glutamate
Step 1 of 4: amino-acid N-acetyltransferase (EC 2.3.1.1); glutamate N-acetyltransferase (EC 2.3.1.35). Genes: argJ (DRV85_17115, A0A365U4L4)
  L-glutamate + acetyl-CoA = N-acetyl-L-glutamate + CoA + H(+) [RHEA:24292]
  N(2)-acetyl-L-ornithine + L-glutamate = N-acetyl-L-glutamate + L-ornithine [RHEA:15349]
Step 2 of 4: acetylglutamate kinase (EC 2.7.2.8). Genes: argB (DRV85_13065, A0A365U779)
  N-acetyl-L-glutamate + ATP = N-acetyl-L-glutamyl 5-phosphate + ADP [RHEA:14629]
Step 3 of 4: N-acetyl-gamma-glutamyl-phosphate reductase (EC 1.2.1.38). Genes: argC (DRV85_09825, A0A365U874)
  N-acetyl-L-glutamate 5-semialdehyde + phosphate + NADP(+) = N-acetyl-L-glutamyl 5-phosphate + NADPH + H(+) [RHEA:21588]
Step 4 of 4: acetylornithine transaminase (EC 2.6.1.11). Genes: argD (DRV85_12530, A0A365U8V1)
  N(2)-acetyl-L-ornithine + 2-oxoglutarate = N-acetyl-L-glutamate 5-semialdehyde + L-glutamate [RHEA:18049]

Sub-pathway: carbamoyl phosphate from bicarbonate
Step 1 of 1: carbamoyl-phosphate synthase (glutamine-hydrolyzing) (EC 6.3.5.5). Genes: carA (DRV85_02215, A0A365UC20)
  hydrogencarbonate + L-glutamine + 2 ATP + H2O = carbamoyl phosphate + L-glutamate + 2 ADP + phosphate + 2 H(+) [RHEA:18633]
  L-glutamine + H2O = L-glutamate + NH4(+) [RHEA:15889]
Step 1 of 1: carbamoyl-phosphate synthase (glutamine-hydrolyzing) (EC 6.3.5.5); carbamoyl-phosphate synthase (ammonia) (EC 6.3.4.16). Genes: carB (DRV85_07065, A0A365UAA8)
  hydrogencarbonate + L-glutamine + 2 ATP + H2O = carbamoyl phosphate + L-glutamate + 2 ADP + phosphate + 2 H(+) [RHEA:18633]
  hydrogencarbonate + NH4(+) + 2 ATP = carbamoyl phosphate + 2 ADP + phosphate + 2 H(+) [RHEA:18029]

Sub-pathway: L-arginine from L-ornithine and carbamoyl phosphate
Step 2 of 3: argininosuccinate synthase (EC 6.3.4.5). Genes: argG (DRV85_11960, A0A365U9T5)
  L-citrulline + L-aspartate + ATP = 2-(N(omega)-L-arginino)succinate + AMP + diphosphate + H(+) [RHEA:10932]
Step 3 of 3: argininosuccinate lyase (EC 4.3.2.1). Genes: argH (DRV85_00330, A0A365UDG4)
  2-(N(omega)-L-arginino)succinate = fumarate + L-arginine [RHEA:24020]
